pyruvate fermentation to (R)-acetoin II

Organism: Bifidobacterium breve 689b
Source: Bifidobacterium_breve_689b_PGDB PathoLogic 1.0 (computationally predicted pathway/genome database)

Identifier: PWY-5939
Synonyms: D-acetoin biosynthesis II; pyruvic acid fermentation to (R)-acetoin II
Pathway class: Pyruvate Fermentation to Acetoin
Evidence: computational

Reactions in order:
1. H+ + 2 pyruvate => (S)-2-acetolactate + CO2 (EC 2.2.1.6; ACETOLACTSYN-RXN)
   enzyme: Acetolactate synthase small subunit, encoded by ilvH (KFKCNJGC_00393)
   enzyme: Acetolactate synthase large subunit IlvB1, encoded by ilvB1 (KFKCNJGC_00394)
2. H+ + (S)-2-acetolactate => (R)-acetoin + CO2 (EC 4.1.1.5; ACETOLACTATE-DECARBOXYLASE-RXN)
   enzyme: Alpha-acetolactate decarboxylase, encoded by aldC (KFKCNJGC_01703)

Genes (3): ilvH, ilvB1, aldC
